Organism: Mus musculus (translated from human by orthology)
Evidence: text mining, prediction, high-throughput screens or automatic expansion of pathway diagrams; not curated as such by hand

Text-mined or predicted regulation:
Transcription factors without a cited paper, each regulates transcription of [this gene product]: Ctcf, Hnf4a [ENCODE-proximal, PAZAR, DoRothEA confidence D]; E2f1, E2f4, Egr1, Ets1, Fos, Foxp1, Mitf, Runx1, Stat1, Tfap2c, Znf263 [PAZAR, DoRothEA confidence D]; Thap11 [ReMap, DoRothEA confidence D]

Target: Xylb
Identifier: Q3TNA1
Protein name: Xylulose kinase